1-deoxy-D-xylulose 5-phosphate biosynthesis in Monoraphidium neglectum

Class: Metabolic intermediate biosynthesis. Proteins placed by automatic annotation (unreviewed entries).

Other members. Genes: MNEG_0475 (A0A0D2MYA4)
